Heme biosynthesis in Archangium gephyra DSM 2261

Genome GCF_001027285.1 (Myxococcota); 12 of 14 orthologous groups present.

- GlnS, Glutamyl-tRNA synthetase (COG0008; EC 6.1.1.17): AA314_RS06000 (WP_276326897.1, 704 aa), AA314_RS12355 (WP_047855630.1, 315 aa), AA314_RS34565 (WP_047862693.1, 478 aa), AA314_RS58305 (WP_276326898.1, 96 aa)
  tRNA(Glu) + L-glutamate + ATP = L-glutamyl-tRNA(Glu) + AMP + diphosphate
- HemA, Glutamyl-tRNA reductase (COG0373; EC 1.2.1.70): AA314_RS15035 (WP_047856029.1, 416 aa), AA314_RS34730 (WP_047859012.1, 436 aa)
  (S)-4-amino-5-oxopentanoate + tRNA(Glu) + NADP(+) = L-glutamyl-tRNA(Glu) + NADPH + H(+)
- HemL, Glutamate-1-semialdehyde aminotransferase (COG0001; EC 5.4.3.8): AA314_RS05820 (WP_047854634.1, 431 aa)
  (S)-4-amino-5-oxopentanoate = 5-aminolevulinate
- HemB, Delta-aminolevulinic acid dehydratase (porphobilinogen synthase) (COG0113; EC 4.2.1.24): AA314_RS29470 (WP_047858226.1, 323 aa)
  2 5-aminolevulinate = porphobilinogen + 2 H2O + H(+)
- HemC, Porphobilinogen deaminase (COG0181; EC 2.5.1.61): AA314_RS34725 (WP_047859011.1, 313 aa)
  4 porphobilinogen + H2O = hydroxymethylbilane + 4 NH4(+)
- HemD, Uroporphyrinogen-III synthase (COG1587; EC 4.2.1.75): AA314_RS34710 (WP_245682929.1, 243 aa)
  hydroxymethylbilane = uroporphyrinogen III + H2O
- HemE, Uroporphyrinogen-III decarboxylase (COG0407; EC 4.1.1.37): AA314_RS17105 (WP_047856337.1, 345 aa)
  uroporphyrinogen III + 4 H(+) = coproporphyrinogen III + 4 CO2
- HemF, Coproporphyrinogen III oxidase, oxygen-dependent (COG0408; EC 1.3.3.3): AA314_RS46290 (WP_047860779.1, 300 aa)
  coproporphyrinogen III + O2 + 2 H(+) = protoporphyrinogen IX + 2 CO2 + 2 H2O
- HemN, Coproporphyrinogen III oxidase, SAM-dependent (COG0635; EC 1.3.98.3): AA314_RS11510 (WP_047855499.1, 407 aa), AA314_RS16795 (WP_047856297.1, 456 aa), AA314_RS49920 (WP_053066241.1, 450 aa)
  coproporphyrinogen III + 2 S-adenosyl-L-methionine = protoporphyrinogen IX + 2 5'-deoxyadenosine + 2 L-methionine + 2 CO2
- HemY, Protoporphyrinogen IX oxidase (COG1232; EC 1.3.3.4): AA314_RS12540 (WP_047855655.1, 454 aa), AA314_RS15735 (WP_047856138.1, 437 aa), AA314_RS28615 (WP_047858090.1, 452 aa)
  protoporphyrinogen IX + 3 O2 = protoporphyrin IX + 3 H2O2
- HemH, Protoheme ferro-lyase (ferrochelatase) (COG0276; EC 4.99.1.1): AA314_RS14920 (WP_047856011.1, 359 aa)
- CysG2, Siroheme synthase (precorrin-2 oxidase/ferrochelatase domain) (COG1648; EC 1.3.1.76): AA314_RS31560 (WP_082175953.1, 213 aa)
  precorrin-2 + NAD(+) = sirohydrochlorin + NADH + 2 H(+)
Not found in this genome: FldA (COG0716), HemJ (COG1981)
